Organism: Microbacterium lacticum. Proteins placed by automatic annotation (unreviewed entries).

Sub-pathway: iminoaspartate from L-aspartate (oxidase route)
Step 1 of 1: L-aspartate oxidase (EC 1.4.3.16). Genes: FHX68_1004 (A0A4Y3UKA1)
  L-aspartate + O2 = iminosuccinate + H2O2 [RHEA:25876]

Sub-pathway: nicotinate D-ribonucleotide from nicotinate
Step 1 of 1: nicotinate phosphoribosyltransferase (EC 6.3.4.21). Genes: FHX68_0890 (A0A4Y3UKZ8)
  5-phospho-alpha-D-ribose 1-diphosphate + nicotinate + ATP + H2O = nicotinate beta-D-ribonucleotide + ADP + phosphate + diphosphate [RHEA:36163]

Sub-pathway: quinolinate from iminoaspartate
Step 1 of 1: quinolinate synthase (EC 2.5.1.72). Genes: nadA (FHX68_1003, A0A4Y3UN29)
  iminosuccinate + dihydroxyacetone phosphate = quinolinate + phosphate + 2 H2O + H(+) [RHEA:25888]

Sub-pathway: nicotinate D-ribonucleotide from quinolinate
Step 1 of 1: nicotinate-nucleotide diphosphorylase (carboxylating) (EC 2.4.2.19). Genes: FHX68_1005 (A0A4Y3UQE6)
  nicotinate beta-D-ribonucleotide + CO2 + diphosphate = quinolinate + 5-phospho-alpha-D-ribose 1-diphosphate + 2 H(+) [RHEA:12733]

Sub-pathway: deamido-NAD(+) from nicotinate D-ribonucleotide
Step 1 of 1: nicotinate-nucleotide adenylyltransferase (EC 2.7.7.18). Genes: nadD (FHX68_0419, A0A4Y3UKM7)
  nicotinate beta-D-ribonucleotide + ATP + H(+) = deamido-NAD(+) + diphosphate [RHEA:22860]

Sub-pathway: NAD(+) from deamido-NAD(+) (L-Gln route)
Step 1 of 1: NAD(+) synthase (glutamine-hydrolyzing) (EC 6.3.5.1). Genes: nadE (FHX68_2330, A0A4Y3UPR6)
  deamido-NAD(+) + L-glutamine + ATP + H2O = L-glutamate + AMP + diphosphate + NAD(+) + H(+) [RHEA:24384]

Pathway: NAD(+) biosynthesis (cofactor biosynthesis) in Microbacterium lacticum.
